Organism: Leptospira fainei serovar Hurstbridge str. BUT 6. Proteins placed by automatic annotation (unreviewed entries).

Sub-pathway: IMP from hypoxanthine
Step 1 of 1: hypoxanthine phosphoribosyltransferase (EC 2.4.2.8). Genes: hpt (LEP1GSC058_3311, S3UYN5)
  IMP + diphosphate = hypoxanthine + 5-phospho-alpha-D-ribose 1-diphosphate [RHEA:17973]
  GMP + diphosphate = guanine + 5-phospho-alpha-D-ribose 1-diphosphate [RHEA:25424]

Pathway: IMP biosynthesis via salvage pathway (purine metabolism) in Leptospira fainei serovar Hurstbridge str. BUT 6.
